Organism: Kordia periserrulae. Proteins placed by automatic annotation (unreviewed entries).

Member: phosphatidylglycerol--prolipoprotein diacylglyceryl transferase (EC 2.5.1.145). Genes: lgt (C8N46_105341, A0A2T6BYL9)
  L-cysteinyl-[prolipoprotein] + a 1,2-diacyl-sn-glycero-3-phospho-(1'-sn-glycerol) = an S-1,2-diacyl-sn-glyceryl-L-cysteinyl-[prolipoprotein] + sn-glycerol 1-phosphate + H(+) [RHEA:56712]

Pathway: lipoprotein biosynthesis (diacylglyceryl transfer) (protein modification) in Kordia periserrulae.
